Quinolate metabolism in Crotophaga sulcirostris

Class: Secondary metabolite metabolism. Proteins placed by automatic annotation (unreviewed entries).

Member: aminocarboxymuconate-semialdehyde decarboxylase (EC 4.1.1.45). Genes: Acmsd (CROSUL_R01885, A0A7K5HLF6)
  (2Z,4Z)-2-amino-3-carboxymuconate 6-semialdehyde + H(+) = 2-aminomuconate 6-semialdehyde + CO2 [RHEA:16557]
